Organism: Erigeron canadensis
Source: MapMan bin assignment (PLAZA 5.0)

Genes assigned to this bin (1):
- ECA247G2461

MapMan bin: Coenzyme metabolism > chlorophyll metabolism > chlorophyll biosynthesis > magnesium-chelatase complex > component CHLH
Identifier: 7.13.1.1.2
Parent bin: Coenzyme metabolism > chlorophyll metabolism > chlorophyll biosynthesis > magnesium-chelatase complex
